Organism: Triticum urartu

Inferred computationally, by protein orthology, from the curated rice pathway; names of forms and residue numbers follow that pathway's proteins.

Steps (the source gives no order; links and order are inferred where one step's product is used by another):

Step 1: Expression of CRL6
Outputs: CHR4
Takes place in: nucleoplasm
Next: step 2

Step 2: Expression of IAA6
Outputs: LOC125544647
Takes place in: nucleoplasm
Positive regulators: CHR4

Step 3: Expression of FSM
Outputs: FAS1
Takes place in: nucleoplasm

Genes (3): CHR4, FAS1, LOC125544647

Name of the pathway: Crown root development
Plant Reactome R-TUR-9030680

Part of: Root structure development